L-serine biosynthesis in Allostigmatella aurantiaca

Class: Amino-acid biosynthesis. Proteins placed by automatic annotation (unreviewed entries).

Sub-pathway: L-serine from 3-phospho-D-glycerate
Step 1 of 3: phosphoglycerate dehydrogenase (EC 1.1.1.95); 2-oxoglutarate reductase (EC 1.1.1.399). Genes: SAMN05444354_11845 (A0A1H7Z201)
  (2R)-3-phosphoglycerate + NAD(+) = 3-phosphooxypyruvate + NADH + H(+) [RHEA:12641]
  (R)-2-hydroxyglutarate + NAD(+) = 2-oxoglutarate + NADH + H(+) [RHEA:49612]
Step 2 of 3: phosphoserine transaminase (EC 2.6.1.52). Genes: serC (SAMN05444354_10721, A0A1H7RFE6)
  O-phospho-L-serine + 2-oxoglutarate = 3-phosphooxypyruvate + L-glutamate [RHEA:14329]
  4-(phosphooxy)-L-threonine + 2-oxoglutarate = (R)-3-hydroxy-2-oxo-4-phosphooxybutanoate + L-glutamate [RHEA:16573]
Step 3 of 3: phosphoserine phosphatase (EC 3.1.3.3). Genes: SAMN05444354_103224 (A0A1H7LFB1)
  O-phospho-L-serine + H2O = L-serine + phosphate [RHEA:21208]
  O-phospho-D-serine + H2O = D-serine + phosphate [RHEA:24873]
